Pyruvate metabolism in unclassified Muribaculaceae (metagenomic species pangenome msp_1836)
Subsystem of Gut microbiome atlas model msp_1836, a genome-scale metabolic model of unclassified Muribaculaceae (metagenomic species pangenome msp_1836). It holds 7 reactions.
The model file names no subsystems; reactions are grouped by the subsystem or pathway that their identifiers have in BiGG, VMH, KEGG or MetaCyc, so a group may be only a fragment of its pathway.

1. (S)-Malate:NADP+ oxidoreductase(oxaloacetate-decarboxylating) (rxn00159), EC 1.1.1.38, 1.1.1.39, 1.1.1.40, 4.1.1.3
   NAD + L-Malate <=> NADH + CO2 + Pyruvate  (cytosol)

2. ATP:pyruvate,water phosphotransferase (rxn00147), EC 2.7.9.2
   H2O + ATP + Pyruvate => Phosphate + AMP + Phosphoenolpyruvate + H+  (cytosol)

3. ATP:pyruvate,orthophosphate phosphotransferase (rxn00151), EC 2.7.9.1
   PPi + AMP + Phosphoenolpyruvate => ATP + Phosphate + Pyruvate + H+  (cytosol)

4. (S)-Malate:NADP+ oxidoreductase(oxaloacetate-decarboxylating) (rxn00161), EC 1.1.1.38, 1.1.1.39, 1.1.1.40, 4.1.1.3
   NADP + L-Malate <=> NADPH + CO2 + Pyruvate  (cytosol)

5. Oxaloacetate carboxy-lyase (rxn00162), EC 4.1.1.3
   Oxaloacetate + H+ => CO2 + Pyruvate  (cytosol)

6. Acetyl-CoA hydrolase (rxn00170), EC 3.1.2.1
   H2O + Acetyl-CoA => CoA + Acetate + H+  (cytosol)

7. S-(2-Hydroxyacyl)glutathione hydrolase (rxn01274), EC 3.1.2.6
   H2O + (R)-S-Lactoylglutathione => GSH + H+ + D-Lactate  (cytosol)